L-proline biosynthesis in Zopfia rhizophila CBS 207.26

Class: Amino-acid biosynthesis. Proteins placed by automatic annotation (unreviewed entries).

Sub-pathway: L-glutamate 5-semialdehyde from L-glutamate
Step 2 of 2: glutamate-5-semialdehyde dehydrogenase (EC 1.2.1.41). Genes: K469DRAFT_744229 (A0A6A6EWU7)
  L-glutamate 5-semialdehyde + phosphate + NADP(+) = L-glutamyl 5-phosphate + NADPH + H(+) [RHEA:19541]

Sub-pathway: L-proline from L-glutamate 5-semialdehyde
Step 1 of 1: pyrroline-5-carboxylate reductase (EC 1.5.1.2). Genes: K469DRAFT_749108 (A0A6A6EBT4)
  L-proline + NADP(+) = (S)-1-pyrroline-5-carboxylate + NADPH + 2 H(+) [RHEA:14109]

Not placed at a step:
Other members. Genes: K469DRAFT_577796 (A0A6A6DZE1)
